Polyketide sugar unit biosynthesis - Spiractinospora alimapuensis
KEGG pathway saiu00523
Organism: Spiractinospora alimapuensis (Prokaryotes > Bacteria > Actinomycetota > Spiractinospora)
Projected from a reference pathway through KEGG orthologs, so not all of it need apply to this organism.
Class: Metabolism > Metabolism of terpenoids and polyketides

dTDP-L-Rha biosynthesis, Glc-1P => dTDP-L-Rha (module M00793, partly present)
Step 1: D-Glucose 1-phosphate => dTDP-glucose. dTTP + D-Glucose 1-phosphate <=> Diphosphate + dTDP-glucose (R02328, EC 2.7.7.24). Catalysed by glucose-1-phosphate thymidylyltransferase: rfbA (J4H86_24185).
Step 2: dTDP-glucose => dTDP-4-oxo-6-deoxy-D-glucose. dTDP-glucose <=> dTDP-4-oxo-6-deoxy-D-glucose + H2O (R06513, EC 4.2.1.46). Catalysed by dTDP-glucose 4,6-dehydratase: J4H86_24190.
Step 3: dTDP-4-oxo-6-deoxy-D-glucose => dTDP-4-dehydro-beta-L-rhamnose. Reaction R06514. No gene is listed for this step.
Step 4: dTDP-4-dehydro-beta-L-rhamnose => dTDP-L-rhamnose. Reaction R02777. No gene is listed for this step.

Further reactions
  dTDP-3-methyl-4-oxo-2,6-dideoxy-D-glucose <=> dTDP-3-methyl-4-oxo-2,6-dideoxy-L-allose (R08934, EC 5.1.3.-). Catalysed by 5-epimerase: J4H86_24140.
  dTDP-3-methyl-4-oxo-2,6-dideoxy-L-allose => dTDP-L-mycarose. dTDP-3-methyl-4-oxo-2,6-dideoxy-L-allose + NADPH + H+ <=> dTDP-L-mycarose + NADP+ (R06436, EC 1.1.1.-). Catalysed by dTDP-4-keto-6-deoxy-L-hexose 4-reductase: J4H86_24135.
  dTDP-4-oxo-2,6-dideoxy-D-allose <=> dTDP-4-oxo-2,6-dideoxy-L-mannose (R06433, EC 5.1.3.-). Catalysed by 5-epimerase: J4H86_24140.
  dTDP-3,4-dioxo-2,6-dideoxy-D-glucose => dTDP-3-amino-2,3,6-trideoxy-4-keto-D-glucose. dTDP-3,4-dioxo-2,6-dideoxy-D-glucose + L-Glutamate <=> dTDP-3-amino-2,3,6-trideoxy-4-keto-D-glucose + 2-Oxoglutarate (R06631, EC 2.6.1.-). Catalysed by dTDP-3-amino-2,3,6-trideoxy-4-keto-D-glucose/dTDP-3-amino-3,4,6-trideoxy-alpha-D-glucose/dTDP-2,6-dideoxy-D-kanosamine transaminase: J4H86_24150.
  dTDP-3-N,N-dimethylamino-2,3,6-trideoxy-4-keto-D-glucose <=> dTDP-3-N,N-dimethylamino-4-oxo-2,3,6-trideoxy-L-allose (R11046, EC 5.1.3.-). Catalysed by 5-epimerase: J4H86_24140.
  dTDP-3-oxo-4,6-dideoxy-D-glucose => dTDP-3-amino-3,4,6-trideoxy-D-glucose. dTDP-3-oxo-4,6-dideoxy-D-glucose + L-Glutamate <=> dTDP-3-amino-3,4,6-trideoxy-D-glucose + 2-Oxoglutarate (R06426, EC 2.6.1.106). Catalysed by dTDP-3-amino-2,3,6-trideoxy-4-keto-D-glucose/dTDP-3-amino-3,4,6-trideoxy-alpha-D-glucose/dTDP-2,6-dideoxy-D-kanosamine transaminase: J4H86_24150.
  dTDP-3-oxo-2,6-dideoxy-D-glucose <=> dTDP-2,6-dideoxy-D-kanosamine (R08928). Catalysed by dTDP-3-amino-2,3,6-trideoxy-4-keto-D-glucose/dTDP-3-amino-3,4,6-trideoxy-alpha-D-glucose/dTDP-2,6-dideoxy-D-kanosamine transaminase: J4H86_24150.
  dTDP-4-oxo-alpha-D-xylose => dTDP-4-oxo-2-deoxy-alpha-D-pentos-2-ene. dTDP-4-oxo-alpha-D-xylose <=> dTDP-4-oxo-2-deoxy-alpha-D-pentos-2-ene + H2O (R11473, EC 4.2.1.-). Catalysed by dTDP-4-oxo-alpha-D-xylose 2,3-dehydratase: J4H86_24145.
